Glycogen biosynthesis in Erwinia tasmaniensis Et1/99

Class: Glycan biosynthesis. Proteins placed by automatic annotation (unreviewed entries).

Member: glucose-1-phosphate adenylyltransferase (EC 2.7.7.27). Genes: glgC (ETA_32470, B2VJR6)
  alpha-D-glucose 1-phosphate + ATP + H(+) = ADP-alpha-D-glucose + diphosphate [RHEA:12120]
Other members. Genes: glgB (ETA_32490, B2VJR8)
